Pathway: Oxidative phosphorylation - Dyadobacter sandarakinus
KEGG pathway dsn00190
Organism: Dyadobacter sandarakinus (Prokaryotes > Bacteria > Bacteroidota > Dyadobacter)
Genes are placed on KEGG's reference pathway by orthology. The organism may not use every step.
Only part of this genome's gene assignments is listed here.
Class: Metabolism > Energy metabolism

## Reactions
Succinate + Quinone => Fumarate + Hydroquinone. Quinone + Succinate <=> Hydroquinone + Fumarate (R02164, EC 1.3.5.1). Catalysed by succinate dehydrogenase flavoprotein subunit: HWI92_17995; succinate dehydrogenase iron-sulfur subunit: HWI92_17990.
Ubiquinone + NADH + H+ => Ubiquinol + NAD+. Ubiquinone + NADH + H+ + 4 H+ <=> Ubiquinol + NAD+ + 4 H+ (R11945, EC 7.1.1.2). Catalysed by NADH-quinone oxidoreductase subunit A: ndhC (HWI92_09225), HWI92_17485; NADH-quinone oxidoreductase subunit B: nuoB (HWI92_09235), HWI92_17490; NADH-quinone oxidoreductase subunit C: HWI92_09240, HWI92_17495; NADH-quinone oxidoreductase subunit D: HWI92_17500, HWI92_18450; NADH-quinone oxidoreductase subunit E: nuoE (HWI92_17505); NADH-quinone oxidoreductase subunit F: nuoF (HWI92_17510); NADH-quinone oxidoreductase subunit G: HWI92_17515; NADH-quinone oxidoreductase subunit H: nuoH (HWI92_17520), HWI92_20085; NADH-quinone oxidoreductase subunit I: HWI92_17525; NADH-quinone oxidoreductase subunit J: HWI92_17530, HWI92_18545; NADH-quinone oxidoreductase subunit K: nuoK (HWI92_18330); NADH-quinone oxidoreductase subunit L: nuoL (HWI92_16825), nuoL (HWI92_18335); NADH-quinone oxidoreductase subunit M: HWI92_16830, HWI92_18340; NADH-quinone oxidoreductase subunit N: HWI92_18345, HWI92_21015; NAD(P)H-quinone oxidoreductase subunit 4L: nuoK (HWI92_18550).

## Other genes on the map
HWI92_10070: cytochrome ubiquinol oxidase subunit I [K00425; EC 7.1.1.7]
HWI92_10075: cytochrome d ubiquinol oxidase subunit II [K00426; EC 7.1.1.7]
ppk1 (HWI92_01210): polyphosphate kinase 1 [K00937; EC 2.7.4.1]
ppk1 (HWI92_13070): polyphosphate kinase 1 [K00937; EC 2.7.4.1]
HWI92_12420: inorganic pyrophosphatase [K01507; EC 3.6.1.1]
atpB (HWI92_12890): F-type H+-transporting ATPase subunit a [K02108]
atpF (HWI92_12900): F-type H+-transporting ATPase subunit b [K02109]
atpE (HWI92_12895): F-type H+-transporting ATPase subunit c [K02110]
HWI92_22195: F0F1 ATP synthase subunit alpha [K02111; EC 7.1.2.2, 7.2.2.1]
HWI92_19055: F0F1 ATP synthase subunit beta [K02112; EC 7.1.2.2, 7.2.2.1]
atpH (HWI92_12905): F-type H+-transporting ATPase subunit delta [K02113]
atpC (HWI92_19060): F-type H+-transporting ATPase subunit epsilon [K02114]
atpG (HWI92_22190): F-type H+-transporting ATPase subunit gamma [K02115]
cyoE (HWI92_20620): protoheme IX farnesyltransferase [K02257; EC 2.5.1.141]
HWI92_20615: COX15\/CtaA family protein [K02259; EC 1.17.99.9]
HWI92_20610: cbb3-type cytochrome c oxidase subunit I [K02274; EC 7.1.1.9]
HWI92_20605: cytochrome c oxidase subunit II [K02275; EC 7.1.1.9]
HWI92_17375: heme-copper oxidase subunit III [K02276; EC 7.1.1.9]
HWI92_20625: cytochrome c oxidase subunit 3 [K02276; EC 7.1.1.9]
HWI92_20630: cytochrome c oxidase subunit 3 [K02276; EC 7.1.1.9]
HWI92_20635: cytochrome C oxidase subunit IV family protein [K02277; EC 7.1.1.9]
HWI92_01315: NAD(P)\/FAD-dependent oxidoreductase [K03885; EC 1.6.5.9]
HWI92_24800: NAD(P)\/FAD-dependent oxidoreductase [K03885; EC 1.6.5.9]
ccoN (HWI92_08305): cytochrome-c oxidase, cbb3-type subunit I [K15862; EC 7.1.1.9]

## Modules complete in this genome
NADH:quinone oxidoreductase, prokaryotes (M00144)
Cytochrome c oxidase, prokaryotes (M00155)
F-type ATPase, prokaryotes and chloroplasts (M00157)
